One subsystem of Gut microbiome atlas model msp_0922, a genome-scale metabolic model of unclassified Ruminococcaceae (metagenomic species pangenome msp_0922): 149 reactions.
The model file names no subsystems; reactions are grouped by the subsystem or pathway that their identifiers have in BiGG, VMH, KEGG or MetaCyc, so a group may be only a fragment of its pathway.

1. t_Cl
   Cl- [boundary] <=> Cl- [cytosol]

2. t_Sulfate
   Sulfate [boundary] <=> Sulfate [cytosol]

3. t_Cu2+
   Cu2+ [boundary] <=> Cu2+ [cytosol]

4. t_Mg
   Mg [boundary] <=> Mg [cytosol]

5. t_Ca2+
   Ca2+ [boundary] <=> Ca2+ [cytosol]

6. t_NH3
   NH3 [boundary] <=> NH3 [cytosol]

7. t_H2O
   H2O [boundary] <=> H2O [cytosol]

8. t_Biomass
   Biomass [boundary] <=> Biomass [cytosol]

9. t_Butyrate
   Butyrate [boundary] <=> Butyrate [cytosol]

10. t_D-Lactate
   D-Lactate [boundary] <=> D-Lactate [cytosol]

11. t_Ethanol
   Ethanol [boundary] <=> Ethanol [cytosol]

12. t_Formate
   Formate [boundary] <=> Formate [cytosol]

13. t_H2
   H2 [boundary] <=> H2 [cytosol]

14. t_L-Lactate
   L-Lactate [boundary] <=> L-Lactate [cytosol]

15. t_Phosphate
   Phosphate [boundary] <=> Phosphate [cytosol]

16. t_Propionate
   Propionate [boundary] <=> Propionate [cytosol]

17. t_O2
   O2 [boundary] <=> O2 [cytosol]

18. t_D-Glucose
   D-Glucose [boundary] <=> D-Glucose [cytosol]

19. t_CO2
   CO2 [boundary] <=> CO2 [cytosol]

20. t_Acetate
   Acetate [boundary] <=> Acetate [cytosol]

21. t_Succinate
   Succinate [boundary] <=> Succinate [cytosol]

22. t_H2S
   H2S [boundary] <=> H2S [cytosol]

23. t_Fe2
   Fe2+ [boundary] <=> Fe2+ [cytosol]

24. t_fe3
   fe3 [boundary] <=> fe3 [cytosol]

25. t_Acetaldehyde
   Acetaldehyde [boundary] <=> Acetaldehyde [cytosol]

26. t_Adenosine
   Adenosine [boundary] <=> Adenosine [cytosol]

27. t_Allantoin
   Allantoin [boundary] <=> Allantoin [cytosol]

28. t_AMP
   AMP [boundary] <=> AMP [cytosol]

29. t_Amylotriose
   Amylotriose [boundary] <=> Amylotriose [cytosol]

30. t_BIOT
   BIOT [boundary] <=> BIOT [cytosol]

31. t_Choline
   Choline [boundary] <=> Choline [cytosol]

32. t_Cytidine
   Cytidine [boundary] <=> Cytidine [cytosol]

33. t_Cytosine
   Cytosine [boundary] <=> Cytosine [cytosol]

34. t_DAlanine
   D-Alanine [boundary] <=> D-Alanine [cytosol]

35. t_Deoxyadenosine
   Deoxyadenosine [boundary] <=> Deoxyadenosine [cytosol]

36. t_Deoxycytidine
   Deoxycytidine [boundary] <=> Deoxycytidine [cytosol]

37. t_Deoxyguanosine
   Deoxyguanosine [boundary] <=> Deoxyguanosine [cytosol]

38. t_Deoxyinosine
   Deoxyinosine [boundary] <=> Deoxyinosine [cytosol]

39. t_Deoxyuridine
   Deoxyuridine [boundary] <=> Deoxyuridine [cytosol]

40. t_DRibose
   D-Ribose [boundary] <=> D-Ribose [cytosol]

41. t_DSerine
   D-Serine [boundary] <=> D-Serine [cytosol]

42. t_Glycerol
   Glycerol [boundary] <=> Glycerol [cytosol]

43. t_GSH
   GSH [boundary] <=> GSH [cytosol]

44. t_Guanine
   Guanine [boundary] <=> Guanine [cytosol]

45. t_H2S2O3
   H2S2O3 [boundary] <=> H2S2O3 [cytosol]

46. t_Heme
   Heme [boundary] <=> Heme [cytosol]

47. t_Homocysteine
   Homocysteine [boundary] <=> Homocysteine [cytosol]

48. t_HYXN
   HYXN [boundary] <=> HYXN [cytosol]

49. t_Inosine
   Inosine [boundary] <=> Inosine [cytosol]

50. t_LACT
   LACT [boundary] <=> LACT [cytosol]

51. t_LAlanine
   L-Alanine [boundary] <=> L-Alanine [cytosol]

52. t_LArabinose
   L-Arabinose [boundary] <=> L-Arabinose [cytosol]

53. t_LArginine
   L-Arginine [boundary] <=> L-Arginine [cytosol]

54. t_LAsparagine
   L-Asparagine [boundary] <=> L-Asparagine [cytosol]

55. t_LAspartate
   L-Aspartate [boundary] <=> L-Aspartate [cytosol]

56. t_LCysteine
   L-Cysteine [boundary] <=> L-Cysteine [cytosol]

57. t_LGlutamate
   L-Glutamate [boundary] <=> L-Glutamate [cytosol]

58. t_LGlutamine
   L-Glutamine [boundary] <=> L-Glutamine [cytosol]

59. t_LHistidine
   L-Histidine [boundary] <=> L-Histidine [cytosol]

60. t_LInositol
   L-Inositol [boundary] <=> L-Inositol [cytosol]

61. t_LIsoleucine
   L-Isoleucine [boundary] <=> L-Isoleucine [cytosol]

62. t_LLeucine
   L-Leucine [boundary] <=> L-Leucine [cytosol]

63. t_LLysine
   L-Lysine [boundary] <=> L-Lysine [cytosol]

64. t_LMethionine
   L-Methionine [boundary] <=> L-Methionine [cytosol]

65. t_LPhenylalanine
   L-Phenylalanine [boundary] <=> L-Phenylalanine [cytosol]

66. t_LThreonine
   L-Threonine [boundary] <=> L-Threonine [cytosol]

67. t_LTryptophan
   L-Tryptophan [boundary] <=> L-Tryptophan [cytosol]

68. t_LTyrosine
   L-Tyrosine [boundary] <=> L-Tyrosine [cytosol]

69. t_LValine
   L-Valine [boundary] <=> L-Valine [cytosol]

70. t_Maltose
   Maltose [boundary] <=> Maltose [cytosol]

71. t_Niacin
   Niacin [boundary] <=> Niacin [cytosol]

72. t_Ornithine
   Ornithine [boundary] <=> Ornithine [cytosol]

73. t_PPi
   PPi [boundary] <=> PPi [cytosol]

74. t_Pyridoxol
   Pyridoxol [boundary] <=> Pyridoxol [cytosol]

75. t_XAN
   XAN [boundary] <=> XAN [cytosol]

76. t_5Deoxyadenosine
   5'-Deoxyadenosine [boundary] <=> 5'-Deoxyadenosine [cytosol]

77. t_Acetoacetate
   Acetoacetate [boundary] <=> Acetoacetate [cytosol]

78. t_CysGly
   Cys-Gly [boundary] <=> Cys-Gly [cytosol]

79. t_Dulcose
   Dulcose [boundary] <=> Dulcose [cytosol]

80. t_Glycine
   Glycine [boundary] <=> Glycine [cytosol]

81. t_Glycolaldehyde
   Glycolaldehyde [boundary] <=> Glycolaldehyde [cytosol]

82. t_LProline
   L-Proline [boundary] <=> L-Proline [cytosol]

83. t_Maltohexaose
   Maltohexaose [boundary] <=> Maltohexaose [cytosol]

84. t_Methanol
   Methanol [boundary] <=> Methanol [cytosol]

85. t_NAcetylDglucosamine
   N-Acetyl-D-glucosamine [boundary] <=> N-Acetyl-D-glucosamine [cytosol]

86. t_PM
   PM [boundary] <=> PM [cytosol]

87. t_Putrescine
   Putrescine [boundary] <=> Putrescine [cytosol]

88. t_Pyridoxal
   Pyridoxal [boundary] <=> Pyridoxal [cytosol]

89. t_Riboflavin
   Riboflavin [boundary] <=> Riboflavin [cytosol]

90. t_Sorbitol
   Sorbitol [boundary] <=> Sorbitol [cytosol]

91. t_Spermidine
   Spermidine [boundary] <=> Spermidine [cytosol]

92. t_Sucrose
   Sucrose [boundary] <=> Sucrose [cytosol]

93. t_Taurine
   Taurine [boundary] <=> Taurine [cytosol]

94. t_Thiamin
   Thiamin [boundary] <=> Thiamin [cytosol]

95. t_Thyminose
   Thyminose [boundary] <=> Thyminose [cytosol]

96. t_Uracil
   Uracil [boundary] <=> Uracil [cytosol]

97. t_Uridine
   Uridine [boundary] <=> Uridine [cytosol]

98. t_Mn2+
   Mn2+ [boundary] <=> Mn2+ [cytosol]

99. t_Formaldehyde
   Formaldehyde [boundary] <=> Formaldehyde [cytosol]

100. t_Fumarate
   Fumarate [boundary] <=> Fumarate [cytosol]

101. t_Oxidized glutathione
   Oxidized glutathione [boundary] <=> Oxidized glutathione [cytosol]

102. t_Adenine
   Adenine [boundary] <=> Adenine [cytosol]

103. t_Nicotinamide
   Nicotinamide [boundary] <=> Nicotinamide [cytosol]

104. t_Co2+
   Co2+ [boundary] <=> Co2+ [cytosol]

105. t_D-Glutamate
   D-Glutamate [boundary] <=> D-Glutamate [cytosol]

106. t_Chorismate
   Chorismate [boundary] <=> Chorismate [cytosol]

107. t_Folate
   Folate [boundary] <=> Folate [cytosol]

108. t_N-Acetyl-D-mannosamine
   N-Acetyl-D-mannosamine [boundary] <=> N-Acetyl-D-mannosamine [cytosol]

109. t_Siroheme
   Siroheme [boundary] <=> Siroheme [cytosol]

110. t_Menaquinone 7
   Menaquinone 7 [boundary] <=> Menaquinone 7 [cytosol]

111. NADH dehydrogenase (menaquinone-7 & 4 protons), EC 1.6.5.3
   NADH [cytosol] + 5 H+ [cytosol] + Menaquinone 7 [cytosol] => NAD [cytosol] + mql7 [cytosol] + 4 H+ [extracellularC]

112. NADH dehydrogenase (Menaquinone 7 & 2 protons)
   NADH [cytosol] + 3 H+ [cytosol] + Menaquinone 7 [cytosol] => NAD [cytosol] + mql7 [cytosol] + 2 H+ [extracellularC]

113. t_2-Demethylmenaquinone 8
   2-Demethylmenaquinone 8 [boundary] <=> 2-Demethylmenaquinone 8 [cytosol]

114. NADH dehydrogenase (demethylmenaquinone-8 & 3 protons) (periplasm), EC 1.6.5.3
   NADH [cytosol] + 2-Demethylmenaquinone 8 [cytosol] + H+ [extracellularC] => NAD [cytosol] + 2-Demethylmenaquinol 8 [cytosol]

115. NADH dehydrogenase (demethylmenaquinone-8 & 2.8 protons), EC 1.6.5.3
   NADH [cytosol] + 3.8 H+ [cytosol] + 2-Demethylmenaquinone 8 [cytosol] => NAD [cytosol] + 2-Demethylmenaquinol 8 [cytosol] + 2.8 H+ [extracellularC]

116. t_Menaquinone 8
   Menaquinone 8 [boundary] <=> Menaquinone 8 [cytosol]

117. NADH dehydrogenase (menaquinone-8 & 3 protons) (periplasm), EC 1.6.5.3
   NADH [cytosol] + 4 H+ [cytosol] + Menaquinone 8 [cytosol] => NAD [cytosol] + Menaquinol 8 [cytosol] + 3 H+ [extracellularC]

118. NADH dehydrogenase (menaquinone-8 & 2 protons), EC 1.6.5.3
   NADH [cytosol] + 3 H+ [cytosol] + Menaquinone 8 [cytosol] => NAD [cytosol] + Menaquinol 8 [cytosol] + 2 H+ [extracellularC]

119. t_Ubiquinone-8
   Ubiquinone-8 [boundary] <=> Ubiquinone-8 [cytosol]

120. t_2-Oxobutyrate
   2-Oxobutyrate [boundary] <=> 2-Oxobutyrate [cytosol]

121. t_Neu5Ac
   Neu5Ac [boundary] <=> Neu5Ac [cytosol]

122. t_Glycerol-3-phosphate
   Glycerol-3-phosphate [boundary] <=> Glycerol-3-phosphate [cytosol]

123. t_H+
   H+ [boundary] <=> H+ [cytosol]

124. t_Nicotinamide ribonucleotide
   Nicotinamide ribonucleotide [boundary] <=> Nicotinamide ribonucleotide [cytosol]

125. t_PAN
   PAN [boundary] <=> PAN [cytosol]

126. t_Pyridoxal phosphate
   Pyridoxal phosphate [boundary] <=> Pyridoxal phosphate [cytosol]

127. t_Zn2+
   Zn2+ [boundary] <=> Zn2+ [cytosol]

128. t_1,2-Diacyl-sn-glycerol dioctadecanoyl
   1,2-Diacyl-sn-glycerol dioctadecanoyl [boundary] <=> 1,2-Diacyl-sn-glycerol dioctadecanoyl [cytosol]

129. t_meso-2,6-Diaminopimelate
   meso-2,6-Diaminopimelate [boundary] <=> meso-2,6-Diaminopimelate [cytosol]

130. t_L-Serine
   L-Serine [boundary] <=> L-Serine [cytosol]

131. t_D-Fructose
   D-Fructose [boundary] <=> D-Fructose [cytosol]

132. t_D-Mannose
   D-Mannose [boundary] <=> D-Mannose [cytosol]

133. t_Oxalate
   Oxalate [boundary] <=> Oxalate [cytosol]

134. t_beta D-Galactose
   beta D-Galactose [boundary] <=> beta D-Galactose [cytosol]

135. t_L-Fucose
   L-Fucose [boundary] <=> L-Fucose [cytosol]

136. t_Arabinan
   Arabinan [boundary] <=> Arabinan [cytosol]

137. t_Starch
   Starch [boundary] <=> Starch [cytosol]

138. t_octanoate
   octanoate [boundary] <=> octanoate [cytosol]

139. t_Melibiose
   Melibiose [boundary] <=> Melibiose [cytosol]

140. t_Amylose
   Amylose [boundary] <=> Amylose [cytosol]

141. t_Raffinose_Melitose
   Melitose [boundary] <=> Melitose [cytosol]

142. t_Isovaleric_acid
   Isovaleric acid [boundary] <=> Isovaleric acid [cytosol]

143. t_H2O2
   H2O2 [boundary] <=> H2O2 [cytosol]

144. NADH dehydrogenase (ubiquinone-8 & 3 protons) (periplasm), EC 1.6.5.3
   NADH [cytosol] + 4 H+ [cytosol] + Ubiquinone-8 [cytosol] => NAD [cytosol] + Ubiquinol-8 [cytosol] + 3 H+ [extracellularC]

145. NADH:ubiquinone oxidoreductase, EC 1.6.5.3, 1.6.99.3
   QH2 [cytosol] => Q [cytosol] + 2 H+ [extracellularC]

146. NADH dehydrogenase (ubiquinone-8 & 4 protons), EC 1.6.5.3
   NADH [cytosol] + 5 H+ [cytosol] + Ubiquinone-8 [cytosol] => NAD [cytosol] + Ubiquinol-8 [cytosol] + 4 H+ [extracellularC]

147. NADH dehydrogenase (methylmenaquinone-7 & 4 protons), EC 1.6.5.3
   NADH [cytosol] + 5 H+ [cytosol] + methylmenaquinone 7 [cytosol] => NAD [cytosol] + methymenaquinol 7 [cytosol] + 4 H+ [extracellularC]

148. NADH dehydrogenase (ubiquinone-8 & 3.5 protons), EC 1.6.5.3
   NADH [cytosol] + 4.5 H+ [cytosol] + Ubiquinone-8 [cytosol] => NAD [cytosol] + Ubiquinol-8 [cytosol] + 3.5 H+ [extracellularC]

149. t_Sulfite
   Sulfite [boundary] <=> Sulfite [cytosol]

Subsystem: Transport